L-arabinan degradation in Schizophyllum amplum

Class: Glycan metabolism. Proteins placed by automatic annotation (unreviewed entries).

Other members. Genes: BD626DRAFT_502977 (A0A550C8Q0), BD626DRAFT_501397 (A0A550CA45), BD626DRAFT_403982 (A0A550CCC6), BD626DRAFT_568868 (A0A550CF89), BD626DRAFT_567562 (A0A550CIW6), BD626DRAFT_601937 (A0A550CSY4)
